Calvin cycle

Organism: Triticum spelta subsp. spelta
Source: Plant Reactome R-TSP-1119519; GO: reductive pentose-phosphate cycle (GO:0019253)

Inferred computationally, by protein orthology, from the curated rice pathway; names of forms and residue numbers follow that pathway's proteins.

Part of: Carbohydrate metabolism

Steps (the source gives no order; links and order are inferred where one step's product is used by another):

(1) Sedoheptulose-bisphosphatase
Inputs: H2O + D-sedoheptulose-1,7-bisphosphate
Outputs: Pi + D-sedoheptulose-7-phosphate
Takes place in: plastid stroma
Enzyme or catalyst: Homologues of Fructose-1,6-bisphosphatase (LOC_Os04g16680), sedoheptulose-bisphosphatase activity (EC 3.1.3.37)
Where:
  D-sedoheptulose-1,7-bisphosphate = sedoheptulose 1,7-bisphosphate(4-)
  D-sedoheptulose-7-phosphate = sedoheptulose 7-phosphate(2-)
  Homologues of Fructose-1,6-bisphosphatase (LOC_Os04g16680) = any of TraesTSP3D01G389900, TraesTSP3B01G431500, TraesTSP3A01G390900
Followed by: step 2

(2) Transketolase
Inputs: D-glyceraldehyde-3-phosphate + D-sedoheptulose-7-phosphate
Outputs: D-ribose-5-phosphate + D-xylulose-5-phosphate
Takes place in: plastid stroma
Enzyme or catalyst: transketolase, transketolase activity (EC 2.2.1.1)
Where:
  D-glyceraldehyde-3-phosphate = glyceraldehyde 3-phosphate
  D-ribose-5-phosphate = aldehydo-D-ribose 5-phosphate
  transketolase = any of Homologues of transketolase (LOC_OS06G04270.1), Homologues of transketolase (LOC_OS04G19740.1)
  Homologues of transketolase (LOC_OS06G04270.1) = any of TraesTSP4A01G443500, TraesTSP7D01G076500, TraesTSP7A01G074300
  Homologues of transketolase (LOC_OS04G19740.1) = any of TraesTSP2B01G100700, TraesTSP2A01G081300, TraesTSP2D01G086000
Followed by: step 12, step 3

(3) Ribose 5-phosphate epimerase
Inputs: D-ribose-5-phosphate
Outputs: D-ribulose-5-phosphate
Takes place in: plastid stroma
Enzyme or catalyst: Ribose-5-phosphate isomerase, ribose-5-phosphate isomerase activity (EC 5.3.1.6)
Where:
  Ribose-5-phosphate isomerase = any of Homologues of ribose-5-phosphate isomerase A (LOC_OS03G56869.1), Homologues of ribose-5-phosphate isomerase A (LOC_OS07G08030.1), Homologues of ribose-5-phosphate isomerase A (LOC_OS04G24140.1)
  Homologues of ribose-5-phosphate isomerase A (LOC_OS03G56869.1) = any of TraesTSP5D01G460200, TraesTSP5A01G438500, TraesTSP5B01G457400
  Homologues of ribose-5-phosphate isomerase A (LOC_OS07G08030.1) = any of TraesTSP2A01G254500, TraesTSP6B01G090700, TraesTSP6A01G064500, TraesTSP6A01G064300, TraesTSP2D01G266400, TraesTSP6A01G064700
  Homologues of ribose-5-phosphate isomerase A (LOC_OS04G24140.1) = any of TraesTSP2D01G301000, TraesTSP2A01G295500
Followed by: step 4

(4) Phosphoribulokinase
Inputs: D-ribulose-5-phosphate + ATP
Outputs: D-ribulose-1,5-bisphosphate + ADP
Takes place in: plastid stroma
Enzyme or catalyst: Homologues of phosphoribulokinase/Uridine kinase family protein (LOC_OS02G47020.1), phosphoribulokinase activity (EC 2.7.1.19)
Where:
  D-ribulose-1,5-bisphosphate = D-ribose 1,5-bisphosphate
  Homologues of phosphoribulokinase/Uridine kinase family protein (LOC_OS02G47020.1) = any of TraesTSP6B01G316700, TraesTSP6A01G248400, TraesTSP6D01G263000
Followed by: step 5

(5) Ribulose-bisphosphate carboxylase
Inputs: D-ribulose-1,5-bisphosphate + CO2 + H2O
Outputs: 3PG + H+
Takes place in: plastid stroma
Enzyme or catalyst: Homologues of ribulose bisphosphate carboxylase small chain (LOC_OS12G17600.1), ribulose-bisphosphate carboxylase activity (EC 4.1.1.39)
Where:
  3PG = 3-phosphonato-D-glycerate(3-)
  Homologues of ribulose bisphosphate carboxylase small chain (LOC_OS12G17600.1) = any of TraesTSP5D01G184700, TraesTSP2D01G075800, TraesTSP5B01G177500, TraesTSP5B01G177700, TraesTSP5A01G176200, TraesTSP2B01G089300, TraesTSP2B01G089100, TraesTSP5A01G175800, TraesTSP2B01G089000, TraesTSP2D01G075700, TraesTSP2A01G072000, TraesTSP2A01G072200, TraesTSP2B01G089200, TraesTSP2D01G076000, TraesTSP2A01G072300, TraesTSP2B01G089400, TraesTSP2A01G072100, TraesTSP2D01G076100, TraesTSP2A01G071900, TraesTSP2A01G072400, TraesTSP2B01G088700, TraesTSP5D01G184900, TraesTSP2B01G088900, TraesTSP2A01G072500, TraesTSP2D01G075900, TraesTSP2D01G075600
Followed by: step 6

(6) 1,3-bisphospho-D-glycerate + ADP <=> 3-phosphoglycerate + ATP
Inputs: 3PG + ATP
Outputs: ADP + 1,3-Bisphospho-D-glycerate
Takes place in: plastid stroma
Enzyme or catalyst: phosphoglycerate kinase, phosphoglycerate kinase activity (EC 2.7.2.3)
Where:
  1,3-Bisphospho-D-glycerate = 3-phosphonato-D-glyceroyl phosphate(4-)
  phosphoglycerate kinase = any of Homologues of phosphoglycerate kinase (LOC_OS02G07260.1), Homologues of phosphoglycerate kinase (LOC_OS06G45710.1)
  Homologues of phosphoglycerate kinase (LOC_OS02G07260.1) = any of TraesTSP6A01G131600, TraesTSP6B01G203700, TraesTSP6D01G156700
  Homologues of phosphoglycerate kinase (LOC_OS06G45710.1) = any of TraesTSP7D01G504700, TraesTSP7D01G504600, TraesTSP7B01G404100, TraesTSP7A01G512200
Follows, from another pathway: D-glyceraldehyde 3-phosphate + NAD+ + orthophosphate <=> 1,3-bisphospho-D-glycerate + NADH + H+ [cytosol] (in Cytosolic glycolysis)
Followed by: step 7

(7) Glyceraldehyde-3-phosphate dehydrogenase (NAD(P)) (phosphorylating)
Inputs: 1,3-Bisphospho-D-glycerate + NAD(P)H
Outputs: D-glyceraldehyde-3-phosphate + NAD(P)+ + Pi
Takes place in: plastid stroma
Enzyme or catalyst: Homologues of GAPA (LOC_OS04G38600.1), glyceraldehyde-3-phosphate dehydrogenase (phosphorylating, [NAD(P)+] ) activity (EC 1.2.1.59)
Where:
  NAD(P)H = any of NADH, NADPH
  NAD(P)+ = any of NAD+, NADP+
  Homologues of GAPA (LOC_OS04G38600.1) = any of TraesTSP2A01G350900, TraesTSP2B01G374200, TraesTSP2D01G353500
Follows, from another pathway: 1,3-bisphospho-D-glycerate + ADP <=> 3-phosphoglycerate + ATP [cytosol] (in Cytosolic glycolysis)
Followed by: step 2, step 8, step 9, step 11

(8) D-glyceraldehyde 3-phosphate <=> dihydroxyacetone phosphate
Inputs: D-glyceraldehyde-3-phosphate
Outputs: DHAP
Takes place in: plastid stroma
Enzyme or catalyst: Triosephosphate isomerase, triose-phosphate isomerase activity (EC 5.3.1.1)
Where:
  DHAP = glycerone phosphate(2-)
  Triosephosphate isomerase = any of Homologues of triosephosphate isomerase (LOC_OS09G36450.1), TraesTSP3B01G425200
  Homologues of triosephosphate isomerase (LOC_OS09G36450.1) = any of TraesTSP5A01G341800, TraesTSP5B01G352100, TraesTSP5D01G357800
Follows, from another pathway: Fructose 1,6-bisphosphate <=> dihydroxyacetone phosphate + glyceraldehyde 3-phosphate [cytosol] (in Cytosolic glycolysis)
Followed by: step 9

(9) Fructose 1,6-bisphosphate <=> dihydroxyacetone phosphate + glyceraldehyde 3-phosphate
Inputs: DHAP + D-glyceraldehyde-3-phosphate
Outputs: D-Fructose 1,6-bisphosphate
Takes place in: plastid stroma
Enzyme or catalyst: fructose-bisphospate aldolase, fructose-bisphosphate aldolase activity (EC 4.1.2.13)
Where:
  D-Fructose 1,6-bisphosphate = beta-D-fructofuranose 1,6-bisphosphate(4-)
  fructose-bisphospate aldolase = any of Homologues of Fructose-bisphosphate aldolase (LOC_Os06g14740), Homologues of Fructose-bisphosphate aldolase (LOC_Os01g02880 ), Homologues of Fructose-bisphosphate aldolase (LOC_Os06g40640), Homologues of fructose-bisphospate aldolase (LOC_OS01G67860.1)
  Homologues of Fructose-bisphosphate aldolase (LOC_Os06g14740) = any of TraesTSP7A01G208700, TraesTSP7D01G232900, TraesTSP7B01G120300
  Homologues of Fructose-bisphosphate aldolase (LOC_Os01g02880 ) = any of TraesTSP3A01G020600, TraesTSP3B01G035200, TraesTSP3D01G032400
  Homologues of Fructose-bisphosphate aldolase (LOC_Os06g40640) = any of TraesTSP7A01G410300, TraesTSP7D01G412900, TraesTSP7B01G304000
  Homologues of fructose-bisphospate aldolase (LOC_OS01G67860.1) = any of TraesTSP3B01G458600, TraesTSP3D01G414700, TraesTSP3D01G415100, TraesTSP3A01G416100, TraesTSP3B01G458300, TraesTSP3B01G458400, TraesTSP3A01G415700, TraesTSP3D01G415000
Follows, from another pathway: D-glyceraldehyde 3-phosphate + NAD+ + orthophosphate <=> 1,3-bisphospho-D-glycerate + NADH + H+ [cytosol] (in Cytosolic glycolysis)
Followed by: step 10

(10) Fructose-bisphosphatase
Inputs: D-Fructose 1,6-bisphosphate + H2O
Outputs: Fru(6)P + Pi
Takes place in: plastid stroma
Enzyme or catalyst: fructose-1,6-bisphosphatase, fructose 1,6-bisphosphate 1-phosphatase activity (EC 3.1.3.11)
Where:
  Fru(6)P = D-fructofuranose 6-phosphate(2-)
  fructose-1,6-bisphosphatase = any of Homologues of fructose-1,6-bisphosphatase (LOC_OS03G16050.1), Homologues of Fructose-1,6-bisphosphatase (LOC_Os06g45370)
  Homologues of fructose-1,6-bisphosphatase (LOC_OS03G16050.1) = any of TraesTSP4D01G226600, TraesTSP4A01G096800, TraesTSP4B01G226800
  Homologues of Fructose-1,6-bisphosphatase (LOC_Os06g45370) = any of TraesTSP7A01G523400, TraesTSP7B01G417600, TraesTSP7D01G517100
Follows, from another pathway: Fructose 1,6-bisphosphate <=> dihydroxyacetone phosphate + glyceraldehyde 3-phosphate [cytosol] (in Cytosolic glycolysis)
Followed by: step 11

(11) Transketolase
Inputs: Fru(6)P + D-glyceraldehyde-3-phosphate
Outputs: D-xylulose-5-phosphate + D-erythrose-4-phosphate
Takes place in: plastid stroma
Enzyme or catalyst: transketolase, transketolase activity (EC 2.2.1.1)
Followed by: step 12

(12) ribulose phosphate 3-epimerase
Inputs: D-xylulose-5-phosphate
Outputs: D-ribulose-5-phosphate
Takes place in: plastid stroma
Enzyme or catalyst: ribulose-phosphate 3-epimerase, D-ribulose-phosphate 3-epimerase activity (EC 5.1.3.1)
Where:
  ribulose-phosphate 3-epimerase = any of Homologues of ribulose-phosphate 3-epimerase (LOC_OS09G32810.1), Homologues of ribulose-phosphate 3-epimerase (LOC_OS03G07300.1)
  Homologues of ribulose-phosphate 3-epimerase (LOC_OS09G32810.1) = any of TraesTSP5D01G315700, TraesTSP5A01G299100, TraesTSP5B01G310800
  Homologues of ribulose-phosphate 3-epimerase (LOC_OS03G07300.1) = any of TraesTSP4D01G302100, TraesTSP4B01G303700, TraesTSP4A01G019700
Followed by: step 4

Participating genes (92): TraesTSP2A01G071900, TraesTSP2A01G072000, TraesTSP2A01G072100, TraesTSP2A01G072200, TraesTSP2A01G072300, TraesTSP2A01G072400, TraesTSP2A01G072500, TraesTSP2A01G081300, TraesTSP2A01G254500, TraesTSP2A01G295500, TraesTSP2A01G350900, TraesTSP2B01G088700, TraesTSP2B01G088900, TraesTSP2B01G089000, TraesTSP2B01G089100, TraesTSP2B01G089200, TraesTSP2B01G089300, TraesTSP2B01G089400, TraesTSP2B01G100700, TraesTSP2B01G374200, TraesTSP2D01G075600, TraesTSP2D01G075700, TraesTSP2D01G075800, TraesTSP2D01G075900, TraesTSP2D01G076000, TraesTSP2D01G076100, TraesTSP2D01G086000, TraesTSP2D01G266400, TraesTSP2D01G301000, TraesTSP2D01G353500, TraesTSP3A01G020600, TraesTSP3A01G390900, TraesTSP3A01G415700, TraesTSP3A01G416100, TraesTSP3B01G035200, TraesTSP3B01G425200, TraesTSP3B01G431500, TraesTSP3B01G458300, TraesTSP3B01G458400, TraesTSP3B01G458600, TraesTSP3D01G032400, TraesTSP3D01G389900, TraesTSP3D01G414700, TraesTSP3D01G415000, TraesTSP3D01G415100, TraesTSP4A01G019700, TraesTSP4A01G096800, TraesTSP4A01G443500, TraesTSP4B01G226800, TraesTSP4B01G303700, TraesTSP4D01G226600, TraesTSP4D01G302100, TraesTSP5A01G175800, TraesTSP5A01G176200, TraesTSP5A01G299100, TraesTSP5A01G341800, TraesTSP5A01G438500, TraesTSP5B01G177500, TraesTSP5B01G177700, TraesTSP5B01G310800, TraesTSP5B01G352100, TraesTSP5B01G457400, TraesTSP5D01G184700, TraesTSP5D01G184900, TraesTSP5D01G315700, TraesTSP5D01G357800, TraesTSP5D01G460200, TraesTSP6A01G064300, TraesTSP6A01G064500, TraesTSP6A01G064700, TraesTSP6A01G131600, TraesTSP6A01G248400, TraesTSP6B01G090700, TraesTSP6B01G203700, TraesTSP6B01G316700, TraesTSP6D01G156700, TraesTSP6D01G263000, TraesTSP7A01G074300, TraesTSP7A01G208700, TraesTSP7A01G410300, TraesTSP7A01G512200, TraesTSP7A01G523400, TraesTSP7B01G120300, TraesTSP7B01G304000, TraesTSP7B01G404100, TraesTSP7B01G417600, TraesTSP7D01G076500, TraesTSP7D01G232900, TraesTSP7D01G412900, TraesTSP7D01G504600, TraesTSP7D01G504700, TraesTSP7D01G517100